# Vitamin B6 metabolism - Sardina pilchardus (sardine)
KEGG pathway spil00750
Organism: Sardina pilchardus (sardine) (Eukaryotes > Animals > Fishes > other Teleostei)
Genes are placed on KEGG's reference pathway by orthology. The organism may not use every step.
Class: Metabolism > Metabolism of cofactors and vitamins

[Reactions]
2-Oxo-3-hydroxy-4-phosphobutanoate <=> O-Phospho-4-hydroxy-L-threonine. O-Phospho-4-hydroxy-L-threonine + 2-Oxoglutarate <=> 2-Oxo-3-hydroxy-4-phosphobutanoate + L-Glutamate (R05085, EC 2.6.1.52). Catalysed by phosphoserine aminotransferase: psat1 (134089656).
Pyridoxine phosphate => Pyridoxal phosphate. Pyridoxine phosphate + Oxygen <=> Hydrogen peroxide + Pyridoxal phosphate (R00278, EC 1.4.3.5). Catalysed by pyridoxamine 5'-phosphate oxidase: pnpo (134070729).
Pyridoxal => Pyridoxal phosphate. ATP + Pyridoxal <=> ADP + Pyridoxal phosphate (R00174, EC 2.7.1.35). Catalysed by pyridoxine kinase: 134071531, pdxka (134079240).
Pyridoxal phosphate => Pyridoxal. Pyridoxal phosphate + H2O <=> Pyridoxal + Orthophosphate (R00173, EC 3.1.3.74). Catalysed by pyridoxal phosphatase: pdxp (134071660); pyridoxal phosphate phosphatase PHOSPHO2: phospho2 (134070880).
Pyridoxal => 4-Pyridoxate. Pyridoxal + Oxygen + H2O <=> 4-Pyridoxate + Hydrogen peroxide (R01709, EC 1.2.3.1). Catalysed by aldehyde oxidase: aox6 (134070820), aox5 (134070938).
Pyridoxine <=> Pyridoxal. Pyridoxine + Oxygen <=> Pyridoxal + Hydrogen peroxide (R01711, EC 1.4.3.5). Catalysed by pyridoxamine 5'-phosphate oxidase: pnpo.
Pyridoxine => Pyridoxine phosphate. ATP + Pyridoxine <=> ADP + Pyridoxine phosphate (R01909, EC 2.7.1.35). Catalysed by pyridoxine kinase: 134071531, pdxka.
Pyridoxine phosphate => Pyridoxine. Pyridoxine + Orthophosphate <=> Pyridoxine phosphate + H2O (R01911, EC 3.1.3.74). Catalysed by pyridoxal phosphatase: pdxp; pyridoxal phosphate phosphatase PHOSPHO2: phospho2.
Pyridoxamine phosphate => Pyridoxal phosphate. Pyridoxamine phosphate + H2O + Oxygen <=> Pyridoxal phosphate + Ammonia + Hydrogen peroxide (R00277, EC 1.4.3.5). Catalysed by pyridoxamine 5'-phosphate oxidase: pnpo.
Pyridoxamine <=> Pyridoxal. Pyridoxamine + H2O + Oxygen <=> Pyridoxal + Ammonia + Hydrogen peroxide (R01710, EC 1.4.3.5). Catalysed by pyridoxamine 5'-phosphate oxidase: pnpo.
Pyridoxamine => Pyridoxamine phosphate. ATP + Pyridoxamine <=> ADP + Pyridoxamine phosphate (R02493, EC 2.7.1.35). Catalysed by pyridoxine kinase: 134071531, pdxka.
Pyridoxamine phosphate => Pyridoxamine. Pyridoxamine + Orthophosphate <=> Pyridoxamine phosphate + H2O (R02494, EC 3.1.3.74). Catalysed by pyridoxal phosphatase: pdxp; pyridoxal phosphate phosphatase PHOSPHO2: phospho2.
